UDP-alpha-D-xylose biosynthesis in Actinomadura rayongensis

Class: Nucleotide-sugar biosynthesis. Proteins placed by automatic annotation (unreviewed entries).

Other members. Genes: GQ466_09185 (A0A6I4W622)
